Organism: Ectopseudomonas toyotomiensis. Proteins placed by automatic annotation (unreviewed entries).

Other members. Genes: SAMN05216177_10580 (A0A1I5TAI1)

Pathway: alkane degradation (hydrocarbon metabolism) in Ectopseudomonas toyotomiensis.
